Pathway: Protein export - Phormidium yuhuli
KEGG pathway pyh03060
Organism: Phormidium yuhuli (Prokaryotes > Bacteria > Cyanobacteriota > Phormidium)
Genes are placed on KEGG's reference pathway by orthology. The organism may not use every step.
Only part of this genome's gene assignments is listed here.
Class: Genetic Information Processing > Folding, sorting and degradation

[Genes]
  NEA10_16510: TRC40/GET3/ArsA family transport-energizing ATPase [K01551; EC 7.3.2.7, 7.3.-.-]
  ffs (NEA10_08190): signal recognition particle 4.5S RNA [K01983]
  secA (NEA10_15385): preprotein translocase subunit SecA [K03070; EC 7.4.2.8]
  secD (NEA10_19270): preprotein translocase subunit SecD [K03072]
  secE (NEA10_04995): preprotein translocase subunit SecE [K03073]
  secF (NEA10_19265): preprotein translocase subunit SecF [K03074]
  secG (NEA10_04550): preprotein translocase subunit SecG [K03075]
  secY (NEA10_03885): preprotein translocase subunit SecY [K03076]
  lepB (NEA10_04045): signal peptidase I [K03100; EC 3.4.21.89]
  lepB (NEA10_07685): signal peptidase I [K03100; EC 3.4.21.89]
  lspA (NEA10_14050): signal peptidase II [K03101; EC 3.4.23.36]
  ffh (NEA10_10915): signal recognition particle protein [K03106; EC 3.6.5.4]
  ftsY (NEA10_04275): fused signal recognition particle receptor [K03110]
  tatC (NEA10_14560): sec-independent protein translocase protein TatC [K03118]
  yidC (NEA10_01685): YidC/Oxa1 family membrane protein insertase [K03217]
